A KEGG organism pathway
Organism: Carlito syrichta (Philippine tarsier) (Eukaryotes > Animals > Mammals > Primates)
Genes are placed on KEGG's reference pathway by orthology. The organism may not use every step.

Interactions and regulation (reference wiring, genes placed by orthology):
* TSHB/CGA activates TSHR.
* TSHR activates 103251768 [GNAS]/103255823 [GNAS] and 103258399 [GNAQ].
* 103258399 [GNAQ] activates PLCB1 group (PLCB1, PLCB4, PLCB2, PLCB3).
* PLCB1 group activates Diacylglycerol and D-myo-Inositol 1,4,5-trisphosphate.
* D-myo-Inositol 1,4,5-trisphosphate activates ITPR2/ITPR3/103256992 [ITPR1].
* Diacylglycerol activates PRKCA/PRKCB/PRKCG.
* PRKCA/PRKCB/PRKCG activates 103253096 [PAX8] and CREB1 group (CREB1, ATF2, ATF4, CREB3L3, CREB3L4, CREB3L2, CREB3L1, CREB3, CREB5, ATF6B).
* CREB1 group induces expression of TG.
* 103253096 [PAX8] induces expression of TG.
* 103251768 [GNAS]/103255823 [GNAS] activates ADCY2 group (ADCY2, ADCY3, ADCY4, ADCY5, ADCY6, ADCY7, ADCY8, ADCY9).
* ADCY2 group activates 3',5'-Cyclic AMP.
* 3',5'-Cyclic AMP activates PRKACB/PRKACA.
* PRKACB/PRKACA activates 103253096 [PAX8] and CREB1 group.
* ASGR1/ASGR2 binds TG.
* DUOXA2 activates DUOX1/DUOX2.
* 3-Iodo-L-tyrosine binds TG.
* 3,5-Diiodo-L-tyrosine binds TG.
* Triiodothyronine binds TG.
* Thyroxine binds TG.
* 103268533 [LRP2] binds TG.

Genes:
* GSR (103262670): glutathione reductase, mitochondrial [K00383; EC 1.8.1.7]
* TPO (103263957): thyroid peroxidase isoform X1 [K00431; EC 1.11.1.8]
* GPX3 (103250724): glutathione peroxidase 3 [K00432; EC 1.11.1.9]
* GPX1 (103250975): glutathione peroxidase 1 isoform X1 [K00432; EC 1.11.1.9]
* 103258981: glutathione peroxidase 2-like [K00432; EC 1.11.1.9]
* GPX6 (103266134): glutathione peroxidase 6 [K00432; EC 1.11.1.9]
* GPX5 (103266135): epididymal secretory glutathione peroxidase isoform X1 [K00432; EC 1.11.1.9]
* GPX8 (103268230): probable glutathione peroxidase 8 isoform X1 [K00432; EC 1.11.1.9]
* GPX7 (103270021): glutathione peroxidase 7 [K00432; EC 1.11.1.9]
* RAB15 (103273003): ras-related protein Rab-15 isoform X1 [K00432; EC 1.11.1.9]
* FXYD2 (103255684): sodium/potassium-transporting ATPase subunit gamma [K01538]
* ATP1A4 (103261101): sodium/potassium-transporting ATPase subunit alpha-4 [K01539; EC 7.2.2.13]
* 103261102: sodium/potassium-transporting ATPase subunit alpha-2 isoform X1 [K01539; EC 7.2.2.13]
* ATP1A3 (103269847): sodium/potassium-transporting ATPase subunit alpha-3 [K01539; EC 7.2.2.13]
* ATP1A1 (103276099): sodium/potassium-transporting ATPase subunit alpha-1 [K01539; EC 7.2.2.13]
* ATP1B2 (103264638): sodium/potassium-transporting ATPase subunit beta-2 isoform X2 [K01540]
* ATP1B1 (103272428): sodium/potassium-transporting ATPase subunit beta-1 isoform X1 [K01540]
* ATP1B4 (103275208): protein ATP1B4 isoform X1 [K01540]
* PRKCA (103269994): protein kinase C alpha type [K02677; EC 2.7.11.13]
* TSHR (103259533): thyrotropin receptor [K04249]
* PRKACB (103253311): cAMP-dependent protein kinase catalytic subunit beta isoform X2 [K04345; EC 2.7.11.11]
* PRKACA (103266092): cAMP-dependent protein kinase catalytic subunit alpha [K04345; EC 2.7.11.11]
* ATF4 (103267309): cyclic AMP-dependent transcription factor ATF-4 isoform X2 [K04374]
* ATF2 (103264952): cyclic AMP-dependent transcription factor ATF-2 isoform X1 [K04450]
* 103251768: neuroendocrine secretory protein 55 [K04632]
* 103255823: guanine nucleotide-binding protein G(s) subunit alpha isoform X1 [K04632]
* 103258399: guanine nucleotide-binding protein G(q) subunit alpha [K04634]
* 103256992: inositol 1,4,5-triphosphate receptor type 1 [K04958]
* ITPR2 (103261167): inositol 1,4,5-trisphosphate receptor type 2 [K04959]
* ITPR3 (103269243): inositol 1,4,5-trisphosphate receptor type 3 [K04960]
* TSHB (103259233): thyrotropin subunit beta [K05251]
* PLCB1 (103257479): 1-phosphatidylinositol 4,5-bisphosphate phosphodiesterase beta-1 isoform X1 [K05858; EC 3.1.4.11]
* PLCB4 (103261218): 1-phosphatidylinositol 4,5-bisphosphate phosphodiesterase beta-4 isoform X1 [K05858; EC 3.1.4.11]
* PLCB2 (103272341): 1-phosphatidylinositol 4,5-bisphosphate phosphodiesterase beta-2 [K05858; EC 3.1.4.11]
* PLCB3 (103275147): 1-phosphatidylinositol 4,5-bisphosphate phosphodiesterase beta-3 [K05858; EC 3.1.4.11]
* CREB1 (103252293): cyclic AMP-responsive element-binding protein 1 isoform X1 [K05870]
* 103268533: low density lipoprotein-related protein 2 [K06233]
* ADCY2 (103252919): adenylate cyclase type 2 [K08042; EC 4.6.1.1]
* ADCY3 (103262642): adenylate cyclase type 3 [K08043; EC 4.6.1.1]
* ADCY4 (103272228): adenylate cyclase type 4 [K08044; EC 4.6.1.1]
* ADCY5 (103254816): adenylate cyclase type 5 [K08045; EC 4.6.1.1]
* ADCY6 (103273462): adenylate cyclase type 6 [K08046; EC 4.6.1.1]
* ADCY7 (103259338): adenylate cyclase type 7 [K08047; EC 4.6.1.1]
* ADCY8 (103267869): adenylate cyclase type 8 [K08048; EC 4.6.1.1]
* ADCY9 (103273680): adenylate cyclase type 9 [K08049; EC 4.6.1.1]
* CANX (103250675): calnexin isoform X1 [K08054]
* CGA (103270332): glycoprotein hormones alpha chain [K08522]
* CREB5 (103273492): cyclic AMP-responsive element-binding protein 5 isoform X2 [K09047]
* CREB3L3 (103249547): LOW QUALITY PROTEIN: cyclic AMP-responsive element-binding protein 3-like protein 3 [K09048]
* CREB3L4 (103252136): cyclic AMP-responsive element-binding protein 3-like protein 4 [K09048]
* CREB3L2 (103257302): cyclic AMP-responsive element-binding protein 3-like protein 2 [K09048]
* CREB3L1 (103263755): cyclic AMP-responsive element-binding protein 3-like protein 1 [K09048]
* CREB3 (103265465): cyclic AMP-responsive element-binding protein 3 isoform X1 [K09048]
* ATF6B (103271306): cyclic AMP-dependent transcription factor ATF-6 beta isoform X3 [K09049]
* 103253096: LOW QUALITY PROTEIN: paired box protein Pax-8-like [K09293]
* FOXE1 (103251925): forkhead box protein E1 [K09398]
* HSP90B1 (103266484): endoplasmin isoform X2 [K09487]
* HSPA5 (103262579): 78 kDa glucose-regulated protein [K09490; EC 5.6.1.10]
* PDIA4 (103270848): protein disulfide-isomerase A4 [K09582; EC 5.3.4.1]
* ASGR1 (103263240): asialoglycoprotein receptor 1 [K10063]
* ASGR2 (103263251): asialoglycoprotein receptor 2 [K10064]
* TG (103264312): thyroglobulin [K10809]
* DUOX1 (103264964): dual oxidase 1 [K13411; EC 1.6.3.1, 1.11.1.-]
* DUOX2 (103264967): dual oxidase 2 [K13411; EC 1.6.3.1, 1.11.1.-]
* SLC26A4 (103254418): pendrin [K14702]
* ALB (103254953): serum albumin [K16141]
* IYD (103260107): iodotyrosine deiodinase 1 isoform X1 [K17231; EC 1.21.1.1]
* DUOXA2 (103264965): dual oxidase maturation factor 2 [K17232]
* PRKCB (103251444): protein kinase C beta type isoform X1 [K19662; EC 2.7.11.13]
* PRKCG (103276479): protein kinase C gamma type [K19663; EC 2.7.11.13]
* TTR (103275966): transthyretin [K20731]
* SERPINA7 (103264911): thyroxine-binding globulin [K20734]

This pathway is Thyroid hormone synthesis - Carlito syrichta (Philippine tarsier).
KEGG pathway csyr04918
Class: Organismal Systems > Endocrine system
